RNA processing > organelle machinery > pre-mRNA splicing > mitochondrial RNA splicing > group-II intron splicing > type-I splicing factor (nMAT1/2)
Quercus lobata, MapMan bin assignment (PLAZA 5.0)

Identifier: 16.11.4.2.1.2
Parent bin: RNA processing > organelle machinery > pre-mRNA splicing > mitochondrial RNA splicing > group-II intron splicing

Genes assigned to this bin (2):
- LOC115970963 (Intron maturase, type II family protein)
- NMAT1 (Intron maturase, type II family protein)
